Protein lipoylation via endogenous pathway in Jatropha curcas

Class: Protein modification. Proteins placed by automatic annotation (unreviewed entries).

Sub-pathway: protein N(6)-(lipoyl)lysine from octanoyl-[acyl-carrier-protein]
Step 2 of 2: lipoyl synthase (EC 2.8.1.8). Genes: LIP1 (JCGZ_25832, A0A067JW18), LIP1P (JCGZ_24461, A0A067KWC4)
  [[Fe-S] cluster scaffold protein carrying a second [4Fe-4S](2+) cluster] + N(6)-octanoyl-L-lysyl-[protein] + 2 oxidized [2Fe-2S]-[ferredoxin] + 2 S-adenosyl-L-methionine + 4 H(+) = [[Fe-S] cluster scaffold protein] + N(6)-[(R)-dihydrolipoyl]-L-lysyl-[protein] + 4 Fe(3+) + 2 hydrogen sulfide + 2 5'-deoxyadenosine + 2 L-methionine + 2 reduced [2Fe-2S]-[ferredoxin] [RHEA:16585]

Not placed at a step:
Other members. Genes: JCGZ_22672 (A0A067JMK5), JCGZ_09903 (A0A067KI76)
